# Phytohormone action > gibberellin

Organism: Elaeis guineensis
Source: MapMan bin assignment (PLAZA 5.0)

Phytohormone action > gibberellin > biosynthesis (8):
p5.00_sc00045_p0129 p5.00_sc00163_p0001 p5.00_sc00010_p0157 p5.00_sc00010_p0159 p5.00_sc00010_p0156 p5.00_sc00014_p0006 p5.00_sc00013_p0132 p5.00_sc00010_p0158

Phytohormone action > gibberellin > perception and signal transduction (10):
p5.00_sc00001_p0831, p5.00_sc00018_p0255, p5.00_sc00031_p0149, p5.00_sc00037_p0098, p5.00_sc00040_p0041, p5.00_sc00105_p0048, p5.00_sc00109_p0023, p5.00_sc00212_p0007, p5.00_sc00267_p0002, p5.00_sc01000_p0001

Phytohormone action > gibberellin > modification and degradation (8):
p5.00_sc00065_p0065, p5.00_sc00007_p0226, p5.00_sc00003_p0389, p5.00_sc00116_p0113, p5.00_sc00033_p0205, p5.00_sc00025_p0137, p5.00_sc00001_p0228, p5.00_sc00135_p0079

Identifier: 11.6
Parent bin: Phytohormone action
Child terms with annotated genes: Phytohormone action > gibberellin > biosynthesis (8); Phytohormone action > gibberellin > perception and signal transduction (10); Phytohormone action > gibberellin > modification and degradation (8)
